Pathway: Base excision repair - Komagataeibacter xylinus
KEGG pathway gxl03410
Organism: Komagataeibacter xylinus (Prokaryotes > Bacteria > Alphaproteobacteria > Komagataeibacter)
Derived from the reference map by orthology, which does not show that the pathway is active here.
Class: Genetic Information Processing > Replication and repair

## Genes
H845_2482: endonuclease III [K10773; EC 3.2.2.-, 4.2.99.18]
H845_3070: putative A/G-specific adenine glycosylase [K03575; EC 3.2.2.31]
H845_864: formamidopyrimidine-DNA glycosylase [K10563; EC 3.2.2.23, 4.2.99.18]
H845_1476: DNA-3-methyladenine glycosylase I [K01246; EC 3.2.2.20]
H845_1955: Uracil-DNA glycosylase superfamily protein [K21929; EC 3.2.2.27]
H845_2654: phage SPO1 DNA polymerase-related protein [K21929; EC 3.2.2.27]
H845_463: putative exodeoxyribonuclease III [K01142; EC 3.1.11.2]
H845_1817: exodeoxyribonuclease III Xth [K01142; EC 3.1.11.2]
H845_161: DNA polymerase I [K02335; EC 2.7.7.7]
H845_2550: single-stranded-DNA-specific exonuclease RecJ [K07462; EC 3.1.-.-]
H845_1989: putative DNA ligase [K01972; EC 6.5.1.2]
